Lipoic acid metabolism - Clostridium fermenticellae
KEGG pathway cfer00785
Organism: Clostridium fermenticellae (Prokaryotes > Bacteria > Clostridia > Clostridium)
Genes are placed on KEGG's reference pathway by orthology. The organism may not use every step.
Class: Metabolism > Metabolism of cofactors and vitamins

Reactions
Enzyme N6-(dihydrolipoyl)lysine <=> Enzyme N6-(lipoyl)lysine. Enzyme N6-(dihydrolipoyl)lysine + NAD+ <=> Enzyme N6-(lipoyl)lysine + NADH + H+ (R07618, EC 1.8.1.4). Catalysed by dihydrolipoyl dehydrogenase: lpdA (D4Z93_03060).
Dihydrolipoylprotein <=> Lipoylprotein. Dihydrolipoylprotein + NAD+ <=> Lipoylprotein + NADH + H+ (R03815, EC 1.8.1.4). Catalysed by dihydrolipoyl dehydrogenase: lpdA.
(R)-Lipoate => Lipoyl-AMP. ATP + (R)-Lipoate <=> Diphosphate + Lipoyl-AMP (R07770, EC 6.3.1.20). Catalysed by lipoate---protein ligase: D4Z93_03030.
Octanoic acid => [Lipoyl-carrier protein E2]-N6-octanoyl-L-lysine. ATP + Octanoic acid + Lipoyl-carrier protein E2 <=> [Lipoyl-carrier protein E2]-N6-octanoyl-L-lysine + AMP + Diphosphate (R12429, EC 6.3.1.20). Catalysed by lipoate---protein ligase: D4Z93_03030.
(R)-Lipoate => Lipoylprotein. ATP + (R)-Lipoate + Glycine cleavage system H <=> Lipoylprotein + AMP + Diphosphate (R12433, EC 6.3.1.20). Catalysed by lipoate---protein ligase: D4Z93_03030.
Dihydrolipoate => Dihydrolipoyl-AMP. ATP + Dihydrolipoate <=> Dihydrolipoyl-AMP + Diphosphate (R12434). Catalysed by lipoate---protein ligase: D4Z93_03030.
(R)-Lipoate => Enzyme N6-(lipoyl)lysine. ATP + (R)-Lipoate + Lipoyl-carrier protein E2 <=> Enzyme N6-(lipoyl)lysine + AMP + Diphosphate (R12449, EC 6.3.1.20). Catalysed by lipoate---protein ligase: D4Z93_03030.

Other genes on the map
D4Z93_03045: glycine cleavage system protein H [K02437]

Modules complete in this genome
Pyruvate oxidation, pyruvate => acetyl-CoA (M00307)
